A KEGG organism pathway
Organism: Apilactobacillus kunkeei (Prokaryotes > Bacteria > Bacilli > Apilactobacillus)
The steps and any description are KEGG's general ones. This genome's genes are matched to them by orthology.

Reaction sequence 1 (genes listed for only part of it):
Step 1: Chorismate <=> Prephenate (R01715, EC 5.4.99.5). Catalysed by chorismate mutase: APS55_03320.
Step 2: Prephenate <=> 3-(4-Hydroxyphenyl)pyruvate. Prephenate + NAD+ <=> 3-(4-Hydroxyphenyl)pyruvate + CO2 + NADH + H+ (R01728, EC 1.3.1.12). Catalysed by prephenate dehydrogenase: APS55_02230.
Step 3: 3-(4-Hydroxyphenyl)pyruvate <=> L-Tyrosine. Reaction R00734. No gene is listed for this step.

This pathway is Phenylalanine, tyrosine and tryptophan biosynthesis - Apilactobacillus kunkeei.
KEGG pathway lku00400
Class: Metabolism > Amino acid metabolism
